Acat3
Organism: Mus musculus (translated from human by orthology)
Evidence: text mining, prediction, high-throughput screens or automatic expansion of pathway diagrams; not curated as such by hand
Identifier: Q80X81

Text-mined or predicted regulation:
E2f4 (Transcription factor E2F4) regulates transcription of Acat3 [HTRIdb, PAZAR, DoRothEA confidence D; PMID 17531812]
Srebf1 (Sterol regulatory element-binding protein 1) induces transcription of Acat3 [ENCODE-proximal, TFactS, DoRothEA confidence D; PMID 12145168]
Transcription factors without a cited paper, each regulates transcription of Acat3: Cebpa [JASPAR, PAZAR, DoRothEA confidence C]; Ets1, Fos, Foxa1, Tfap2c, Znf263 [PAZAR, DoRothEA confidence D]; Srebf2 [ENCODE-proximal]